Xyloglucan biosynthesis

Organism: Solanum lycopersicum
Source: Plant Reactome R-SLY-5655101; GO: xyloglucan biosynthetic process (GO:0009969)

Inferred computationally, by protein orthology, from the curated rice pathway; names of forms and residue numbers follow that pathway's proteins.

Parent pathway: Carbohydrate metabolism

Steps (the source gives no order; links and order are inferred where one step's product is used by another):

Step 1: (1->4)-beta-D-glucan + UDP-xyl -> GXGG xyloglucan + UDP
Equation: (1->4)-beta-D-glucan + UDP-Xyl → GXGG xyloglucan + UDP
Takes place in: Golgi lumen
Where:
  UDP-Xyl = UDP-alpha-D-xylose(2-)
  GXGG xyloglucan = GXGG xylogulcan
Leads to: step 2

Step 2: UDP-xyl + GXGG xyloglucan -> XXXG xyloglucan + UDP
Equation: 2 UDP-Xyl + GXGG xyloglucan → XXXG xyloglucan + 2 H+ + 2 UDP
Takes place in: Golgi lumen
Catalyst: Xyloglucan Xylosyl transferase, xyloglucan 6-xylosyltransferase activity (EC 2.4.2.39)
Where:
  XXXG xyloglucan = XXXG xylogulcan
  Xyloglucan Xylosyl transferase = any of Homologues of Xyloglucan Xylosyl transferase (LOC_Os02g49140), Homologues of Xyloglucan Xylosyl transferase (LOC_Os12g05380)
  Homologues of Xyloglucan Xylosyl transferase (LOC_Os02g49140) = any of Solyc02g092215.1, Solyc03g043920.3, LOC101266283
  Homologues of Xyloglucan Xylosyl transferase (LOC_Os12g05380) = any of Solyc05g013020.1, Solyc03g115740.2
Leads to: step 3

Step 3: XXXG xyloglucan + UDP-Gal -> XXLG xyloglucan + UDP
Equation: XXXG xyloglucan + UDP-Gal → XXLG xyloglucan + UDP
Takes place in: Golgi lumen
Catalyst: LOC101245582, hexosyltransferase activity (EC 2.4.1)
Where:
  UDP-Gal = UDP-alpha-D-galactose(2-)
  XXLG xyloglucan = XXLG xylogulcan

Step 4: XLLG xyloglucan + GDP-fuc -> XLFG xyloglucan + GDP
Equation: XLLG xyloglucan + GDP-Fuc → XLFG xyloglucan + GDP + H+
Takes place in: Golgi lumen
Catalyst: alpha-1,2-fucosyltransferase, 3-galactosyl-N-acetylglucosaminide 4-alpha-L-fucosyltransferase activity (EC 2.4.1.65)
Where:
  XLLG xyloglucan = XLLG xylogulcan
  GDP-Fuc = GDP-beta-L-fucose(2-)
  XLFG xyloglucan = XLFG xylogulcan
  alpha-1,2-fucosyltransferase = any of Homologues of alpha-1,2-fucosyltransferase (LOC_Os02g52640), LOC101245582
  Homologues of alpha-1,2-fucosyltransferase (LOC_Os02g52640) = any of Solyc03g115830.2, LOC101268582, LOC101261727

Genes (9): LOC101245582, LOC101261727, LOC101266283, LOC101268582, Solyc02g092215.1, Solyc03g043920.3, Solyc03g115740.2, Solyc03g115830.2, Solyc05g013020.1